Organism: Hordeum vulgare
Source: PlantRegMap
Method: promoter motif matches that lie in conserved elements or pass the FunTFBS conservation filter

Targets with a functional binding site (FunTFBS) (4):
MLOC_36681, MLOC_55001, MLOC_55528, MLOC_66845

Targets with a motif in a conserved element (14):
EPlHVUG00000010036, MLOC_10662, MLOC_18469, MLOC_18686, MLOC_24269, MLOC_29841, MLOC_50944, MLOC_55808, MLOC_6072, MLOC_61089, MLOC_67736, MLOC_70183, MLOC_72589, MLOC_9163

Regulon: MLOC_65286 targets
